Pathway: Terpenoid backbone biosynthesis - Quercus suber (cork oak)
KEGG pathway qsu00900
Organism: Quercus suber (cork oak) (Eukaryotes > Plants > Eudicots > Beech family)
The steps and any description are KEGG's general ones. This genome's genes are matched to them by orthology.
Class: Metabolism > Metabolism of terpenoids and polyketides

C5 isoprenoid biosynthesis, non-mevalonate pathway (module M00096, complete in this genome)
1. D-Glyceraldehyde 3-phosphate + Pyruvate <=> 1-Deoxy-D-xylulose 5-phosphate. Pyruvate + D-Glyceraldehyde 3-phosphate <=> 1-Deoxy-D-xylulose 5-phosphate + CO2 (R05636, EC 2.2.1.7). Catalysed by 1-deoxy-D-xylulose-5-phosphate synthase: 112009233, 112015155, 112022202, 112022209, 112026605.
2. 1-Deoxy-D-xylulose 5-phosphate => 2-C-Methyl-D-erythritol 4-phosphate. 2-C-Methyl-D-erythritol 4-phosphate + NADP+ <=> 1-Deoxy-D-xylulose 5-phosphate + NADPH + H+ (R05688, EC 1.1.1.267). Catalysed by 1-deoxy-D-xylulose-5-phosphate reductoisomerase: 112019304.
3. 2-C-Methyl-D-erythritol 4-phosphate => 4-(Cytidine 5'-diphospho)-2-C-methyl-D-erythritol. 2-C-Methyl-D-erythritol 4-phosphate + CTP <=> 4-(Cytidine 5'-diphospho)-2-C-methyl-D-erythritol + Diphosphate (R05633, EC 2.7.7.60). Catalysed by 2-C-methyl-D-erythritol 4-phosphate cytidylyltransferase: 112007044.
4. 4-(Cytidine 5'-diphospho)-2-C-methyl-D-erythritol => 2-Phospho-4-(cytidine 5'-diphospho)-2-C-methyl-D-erythritol. 4-(Cytidine 5'-diphospho)-2-C-methyl-D-erythritol + ATP <=> 2-Phospho-4-(cytidine 5'-diphospho)-2-C-methyl-D-erythritol + ADP (R05634, EC 2.7.1.148). Catalysed by 4-diphosphocytidyl-2-C-methyl-D-erythritol kinase: 112033093.
5. 2-Phospho-4-(cytidine 5'-diphospho)-2-C-methyl-D-erythritol => 2-C-Methyl-D-erythritol 2,4-cyclodiphosphate. 2-Phospho-4-(cytidine 5'-diphospho)-2-C-methyl-D-erythritol <=> 2-C-Methyl-D-erythritol 2,4-cyclodiphosphate + CMP (R05637, EC 4.6.1.12). Catalysed by 2-C-methyl-D-erythritol 2,4-cyclodiphosphate synthase: 111983017.
6. 2-C-Methyl-D-erythritol 2,4-cyclodiphosphate => 1-Hydroxy-2-methyl-2-butenyl 4-diphosphate. 2-C-Methyl-D-erythritol 2,4-cyclodiphosphate + 2 Reduced ferredoxin <=> 1-Hydroxy-2-methyl-2-butenyl 4-diphosphate + H2O + 2 Oxidized ferredoxin (R08689, EC 1.17.7.1). Catalysed by (E)-4-hydroxy-3-methylbut-2-enyl-diphosphate synthase: 112038287. Alternatively: 1-Hydroxy-2-methyl-2-butenyl 4-diphosphate + H2O + Oxidized flavodoxin <=> 2-C-Methyl-D-erythritol 2,4-cyclodiphosphate + Reduced flavodoxin (R10859, EC 1.17.7.3). Catalysed by (E)-4-hydroxy-3-methylbut-2-enyl-diphosphate synthase: 112038287.
7. 1-Hydroxy-2-methyl-2-butenyl 4-diphosphate => Isopentenyl diphosphate. 1-Hydroxy-2-methyl-2-butenyl 4-diphosphate + 2 Reduced ferredoxin + 2 H+ <=> Isopentenyl diphosphate + 2 Oxidized ferredoxin + H2O (R05884, EC 1.17.7.4). Catalysed by 4-hydroxy-3-methylbut-2-en-1-yl diphosphate reductase: 112030758, 111990250, 112040117.
8. Isopentenyl diphosphate <=> Dimethylallyl diphosphate (R01123, EC 5.3.3.2). Catalysed by isopentenyl-diphosphate Delta-isomerase: 112018457, 112033064, 112004316.

C5 isoprenoid biosynthesis, mevalonate pathway (module M00095, complete in this genome)
1. Acetyl-CoA <=> Acetoacetyl-CoA. 2 Acetyl-CoA <=> CoA + Acetoacetyl-CoA (R00238, EC 2.3.1.9). Catalysed by acetyl-CoA C-acetyltransferase: 112015380, 111992289.
2. Acetoacetyl-CoA + Acetyl-CoA => (S)-3-Hydroxy-3-methylglutaryl-CoA. (S)-3-Hydroxy-3-methylglutaryl-CoA + CoA <=> Acetyl-CoA + H2O + Acetoacetyl-CoA (R01978, EC 2.3.3.10). Catalysed by hydroxymethylglutaryl-CoA synthase: 112017492, 112003815.
3. (S)-3-Hydroxy-3-methylglutaryl-CoA => (R)-Mevalonate. (R)-Mevalonate + CoA + 2 NADP+ <=> (S)-3-Hydroxy-3-methylglutaryl-CoA + 2 NADPH + 2 H+ (R02082, EC 1.1.1.34). Catalysed by hydroxymethylglutaryl-CoA reductase (NADPH): 112003066, 112029959.
4. (R)-Mevalonate => (R)-5-Phosphomevalonate. ATP + (R)-Mevalonate <=> ADP + (R)-5-Phosphomevalonate (R02245, EC 2.7.1.36). Catalysed by mevalonate kinase: 112020761.
5. (R)-5-Phosphomevalonate => (R)-5-Diphosphomevalonate. ATP + (R)-5-Phosphomevalonate <=> ADP + (R)-5-Diphosphomevalonate (R03245, EC 2.7.4.2). Catalysed by phosphomevalonate kinase: 112015109, 112025221.
6. (R)-5-Diphosphomevalonate => Isopentenyl diphosphate. ATP + (R)-5-Diphosphomevalonate <=> ADP + Orthophosphate + Isopentenyl diphosphate + CO2 (R01121, EC 4.1.1.33). Catalysed by diphosphomevalonate decarboxylase: 112019659, 111994030.
7. Isopentenyl diphosphate <=> Dimethylallyl diphosphate. Reaction R01123 (112018457, 112033064, 112004316), as in step 8 of module M00096.

C10-C20 isoprenoid biosynthesis, bacteria (module M00364, complete in this genome)
1. Dimethylallyl diphosphate + Isopentenyl diphosphate => Geranyl diphosphate. Dimethylallyl diphosphate + Isopentenyl diphosphate <=> Diphosphate + Geranyl diphosphate (R01658, EC 2.5.1.1). Catalysed by farnesyl diphosphate synthase: 111999815, 112039208, 112038794; geranylgeranyl diphosphate synthase, type II: 111994235, 112000778, 112000325, 111993665, 111999777, 112024990, 112003012; geranyl diphosphate synthase: 112032952.
2. Geranyl diphosphate + Isopentenyl diphosphate => trans,trans-Farnesyl diphosphate. Geranyl diphosphate + Isopentenyl diphosphate <=> Diphosphate + trans,trans-Farnesyl diphosphate (R02003, EC 2.5.1.10). Catalysed by farnesyl diphosphate synthase: 111999815, 112039208, 112038794; geranylgeranyl diphosphate synthase, type II: 111994235, 112000778, 112000325, 111993665, 111999777, 112024990, 112003012.
3. trans,trans-Farnesyl diphosphate + Isopentenyl diphosphate => Geranylgeranyl diphosphate. trans,trans-Farnesyl diphosphate + Isopentenyl diphosphate <=> Diphosphate + Geranylgeranyl diphosphate (R02061, EC 2.5.1.29). Catalysed by geranylgeranyl diphosphate synthase, type II: 111994235, 112000778, 112000325, 111993665, 111999777, 112024990, 112003012.

Further reactions
* Isopentenyl phosphate => Isopentenyl diphosphate. ATP + Isopentenyl phosphate <=> ADP + Isopentenyl diphosphate (R10093, EC 2.7.4.26). Catalysed by isopentenyl phosphate kinase: 112009069.
* Dimethylallyl diphosphate => Isoprene. Dimethylallyl diphosphate <=> Isoprene + Diphosphate (R08199, EC 4.2.3.27). Catalysed by isoprene synthase: 112037150, 111989249, 111989265.
* 1-Hydroxy-2-methyl-2-butenyl 4-diphosphate => Dimethylallyl diphosphate. Dimethylallyl diphosphate + 2 Oxidized ferredoxin + H2O <=> 1-Hydroxy-2-methyl-2-butenyl 4-diphosphate + 2 Reduced ferredoxin + 2 H+ (R08210, EC 1.17.7.4). Catalysed by 4-hydroxy-3-methylbut-2-en-1-yl diphosphate reductase: 112030758, 111990250, 112040117.
* Geranyl diphosphate => all-trans-Nonaprenyl diphosphate. Geranyl diphosphate + 7 Isopentenyl diphosphate <=> all-trans-Nonaprenyl diphosphate + 7 Diphosphate (R09250, EC 2.5.1.84). Catalysed by all-trans-nonaprenyl-diphosphate synthase: 111989322.
* trans,trans-Farnesyl diphosphate => ditrans,polycis-Polyprenyl diphosphate. trans,trans-Farnesyl diphosphate + n Isopentenyl diphosphate <=> ditrans,polycis-Polyprenyl diphosphate + n Diphosphate (R05556, EC 2.5.1.87). Catalysed by ditrans,polycis-polyprenyl diphosphate synthase: 112006360, 112004803, 112006334, 112018100, 112016130, 112006140, 112019941, 112035037, 112031088.
* (2E,6E)-Farnesol => trans,trans-Farnesyl phosphate. (2E,6E)-Farnesol + CTP <=> trans,trans-Farnesyl phosphate + CDP (R09849, EC 2.7.1.216). Catalysed by farnesol kinase: 112003510.
* trans,trans-Farnesyl diphosphate => S-Farnesyl protein. trans,trans-Farnesyl diphosphate + Protein-cysteine <=> S-Farnesyl protein + Diphosphate (R09844, EC 2.5.1.58). Catalysed by protein farnesyltransferase subunit beta: 112033754; protein farnesyltransferase/geranylgeranyltransferase type-1 subunit alpha: 111996298.
* S-Farnesyl protein => Protein C-terminal S-farnesyl-L-cysteine. S-Farnesyl protein + H2O <=> Protein C-terminal S-farnesyl-L-cysteine + Peptide (R09845, EC 3.4.24.84). Catalysed by STE24 endopeptidase: 111986727, 112002247, 112037952; intramembrane prenyl-peptidase: 112016489, 112001793.
* Protein C-terminal S-farnesyl-L-cysteine => Protein C-terminal S-farnesyl-L-cysteine methyl ester. S-Adenosyl-L-methionine + Protein C-terminal S-farnesyl-L-cysteine <=> S-Adenosyl-L-homocysteine + Protein C-terminal S-farnesyl-L-cysteine methyl ester (R04496, EC 2.1.1.100). Catalysed by protein-S-isoprenylcysteine O-methyltransferase: 112034059, 111999647.
* Protein C-terminal S-farnesyl-L-cysteine methyl ester => Protein C-terminal S-farnesyl-L-cysteine. Protein C-terminal S-farnesyl-L-cysteine + Methanol <=> Protein C-terminal S-farnesyl-L-cysteine methyl ester + H2O (R09846, EC 3.1.1.-). Catalysed by prenylcysteine alpha-carboxyl methylesterase: 112024074, 112035826.
* Farnesylcysteine => 2-trans,6-trans-Farnesal. Farnesylcysteine + Oxygen + H2O <=> 2-trans,6-trans-Farnesal + L-Cysteine + Hydrogen peroxide (R09562, EC 1.8.3.5, 1.8.3.6). Catalysed by prenylcysteine oxidase / farnesylcysteine lyase: 112028612, 112029314, 112029316.
* (2E,6E)-Farnesol <=> 2-trans,6-trans-Farnesal. (2E,6E)-Farnesol + NAD+ <=> 2-trans,6-trans-Farnesal + NADH + H+ (R10412, EC 1.1.1.354). Catalysed by NAD+-dependent farnesol dehydrogenase: 112017583, 112017584.
* Geranylgeranyl diphosphate => Phytyl diphosphate. Geranylgeranyl diphosphate + 3 H+ + 3 NADPH <=> Phytyl diphosphate + 3 NADP+ (R02063, EC 1.3.1.83). Catalysed by geranylgeranyl diphosphate/geranylgeranyl-bacteriochlorophyllide a reductase: 111998707.
* Geranylgeranyl diphosphate => all-trans-Nonaprenyl diphosphate. Geranylgeranyl diphosphate + 5 Isopentenyl diphosphate <=> all-trans-Nonaprenyl diphosphate + 5 Diphosphate (R09251, EC 2.5.1.85). Catalysed by all-trans-nonaprenyl-diphosphate synthase: 111989322.

Modules complete in this genome
* C10-C20 isoprenoid biosynthesis, bacteria (M00364)
* C10-C20 isoprenoid biosynthesis, plants (M00366)
* C5 isoprenoid biosynthesis, mevalonate pathway (M00095)
* C5 isoprenoid biosynthesis, non-mevalonate pathway (M00096)
